# Lysine biosynthesis - Vibrio navarrensis
KEGG pathway vnv00300
Organism: Vibrio navarrensis (Prokaryotes > Bacteria > other Gammaproteobacteria > Vibrio)
Projected from a reference pathway through KEGG orthologs, so not all of it need apply to this organism.
Only part of this genome's gene assignments is listed here.
Class: Metabolism > Amino acid metabolism

Lysine biosynthesis, succinyl-DAP pathway, aspartate => lysine (module M00016, complete in this genome)
(1) L-Aspartate => 4-Phospho-L-aspartate. ATP + L-Aspartate <=> ADP + 4-Phospho-L-aspartate (R00480, EC 2.7.2.4). Catalysed by bifunctional aspartokinase / homoserine dehydrogenase 1: thrA (IF132_12750).
(2) 4-Phospho-L-aspartate => L-Aspartate 4-semialdehyde. L-Aspartate 4-semialdehyde + Orthophosphate + NADP+ <=> 4-Phospho-L-aspartate + NADPH + H+ (R02291, EC 1.2.1.11). Catalysed by aspartate-semialdehyde dehydrogenase: asd (IF132_20135).
(3) L-Aspartate 4-semialdehyde => (2S,4S)-4-Hydroxy-2,3,4,5-tetrahydrodipicolinate. L-Aspartate 4-semialdehyde + Pyruvate <=> (2S,4S)-4-Hydroxy-2,3,4,5-tetrahydrodipicolinate + H2O (R10147, EC 4.3.3.7). Catalysed by 4-hydroxy-tetrahydrodipicolinate synthase: dapA (IF132_19455).
(4) (2S,4S)-4-Hydroxy-2,3,4,5-tetrahydrodipicolinate => 2,3,4,5-Tetrahydrodipicolinate. 2,3,4,5-Tetrahydrodipicolinate + NAD+ + H2O <=> (2S,4S)-4-Hydroxy-2,3,4,5-tetrahydrodipicolinate + NADH + H+ (R04198, EC 1.17.1.8). Catalysed by 4-hydroxy-tetrahydrodipicolinate reductase: dapB (IF132_12860). Alternatively: 2,3,4,5-Tetrahydrodipicolinate + NADP+ + H2O <=> (2S,4S)-4-Hydroxy-2,3,4,5-tetrahydrodipicolinate + NADPH + H+ (R04199, EC 1.17.1.8). Catalysed by 4-hydroxy-tetrahydrodipicolinate reductase: dapB.
(5) 2,3,4,5-Tetrahydrodipicolinate => N-Succinyl-2-L-amino-6-oxoheptanedioate. Succinyl-CoA + 2,3,4,5-Tetrahydrodipicolinate + H2O <=> CoA + N-Succinyl-2-L-amino-6-oxoheptanedioate (R04365, EC 2.3.1.117). Catalysed by 2,3,4,5-tetrahydropyridine-2,6-dicarboxylate N-succinyltransferase: dapD (IF132_18950).
(6) N-Succinyl-2-L-amino-6-oxoheptanedioate <=> N-Succinyl-LL-2,6-diaminoheptanedioate. Reaction R04475.
(7) N-Succinyl-LL-2,6-diaminoheptanedioate => LL-2,6-Diaminoheptanedioate. N-Succinyl-LL-2,6-diaminoheptanedioate + H2O <=> Succinate + LL-2,6-Diaminoheptanedioate (R02734, EC 3.5.1.18). Catalysed by succinyl-diaminopimelate desuccinylase: dapE (IF132_19480).
(8) LL-2,6-Diaminoheptanedioate <=> meso-2,6-Diaminoheptanedioate (R02735, EC 5.1.1.7). Catalysed by diaminopimelate epimerase: dapF (IF132_15770).
(9) meso-2,6-Diaminoheptanedioate => L-Lysine. meso-2,6-Diaminoheptanedioate <=> L-Lysine + CO2 (R00451, EC 4.1.1.20). Catalysed by diaminopimelate decarboxylase: IF132_14350, lysA (IF132_15765).

Further reactions
meso-2,6-Diaminoheptanedioate => UDP-N-acetylmuramoyl-L-alanyl-gamma-D-glutamyl-meso-2,6-diaminopimelate. ATP + UDP-N-acetylmuramoyl-L-alanyl-D-glutamate + meso-2,6-Diaminoheptanedioate <=> ADP + Orthophosphate + UDP-N-acetylmuramoyl-L-alanyl-gamma-D-glutamyl-meso-2,6-diaminopimelate (R02788, EC 6.3.2.13). Catalysed by UDP-N-acetylmuramoyl-L-alanyl-D-glutamate--2,6-diaminopimelate ligase: murE (IF132_12925).
UDP-N-acetylmuramoyl-L-alanyl-gamma-D-glutamyl-meso-2,6-diaminopimelate => UDP-N-acetylmuramoyl-L-alanyl-D-glutamyl-6-carboxy-L-lysyl-D-alanyl-D-alanine. ATP + UDP-N-acetylmuramoyl-L-alanyl-gamma-D-glutamyl-meso-2,6-diaminopimelate + D-Alanyl-D-alanine <=> ADP + Orthophosphate + UDP-N-acetylmuramoyl-L-alanyl-D-glutamyl-6-carboxy-L-lysyl-D-alanyl-D-alanine (R04617, EC 6.3.2.10). Catalysed by UDP-N-acetylmuramoyl-tripeptide--D-alanyl-D-alanine ligase: murF (IF132_12920).
L-Homoserine <=> L-Aspartate 4-semialdehyde. L-Homoserine + NAD+ <=> L-Aspartate 4-semialdehyde + NADH + H+ (R01773, EC 1.1.1.3). Catalysed by bifunctional aspartokinase / homoserine dehydrogenase 1: thrA.
L-Homoserine <=> L-Aspartate 4-semialdehyde. L-Homoserine + NADP+ <=> L-Aspartate 4-semialdehyde + NADPH + H+ (R01775, EC 1.1.1.3). Catalysed by bifunctional aspartokinase / homoserine dehydrogenase 1: thrA.

Modules complete in this genome
Lysine biosynthesis, succinyl-DAP pathway, aspartate => lysine (M00016)
